EMBL GEMs Rhodobacter aestuarii DSM 19945: Nucleotide Metabolism
Organism: Rhodobacter aestuarii DSM 19945
3 reactions and 4 genes.
The model file names no subsystems; reactions are grouped by the subsystem or pathway that their identifiers have in BiGG, VMH, KEGG or MetaCyc, so a group may be only a fragment of its pathway.

1. Adenylate kinase (Inorganic triphosphate) (ADK2), EC 2.7.4.3
   AMP + Inorganic triphosphate <=> ADP + Diphosphate  (cytosol)
   Genes: WP_076483961.1 or WP_083952260.1

2. CTP synthase  NH3 (CTPS1), EC 6.3.4.2
   ATP + Ammonium + UTP => ADP + CTP + 2 H+ + Phosphate  (cytosol)
   Genes: WP_076485743.1

3. 5-Methylcytosine aminohydrolase (MCSNAH), EC 3.5.4.1
   H+ + H2O + 5-Methylcytosine <=> Ammonium + Thymine  (cytosol)
   Genes: WP_076484069.1